MapMan bin: Secondary metabolism > phenolics > flavonoid biosynthesis > chalcones > chalcone synthase activity > regulatory substrate adaptor of SCF ubiquitin ligase (KFB-CHS)
Species: Amborella trichopoda
Database: MapMan bin assignment (PLAZA 5.0)
Identifier: 9.2.2.2.1.2
Parent bin: Secondary metabolism > phenolics > flavonoid biosynthesis > chalcones > chalcone synthase activity

Genes assigned to this bin (1):
- ATR1091G111
